Pathway: Inositol phosphate metabolism - Ruminococcus champanellensis
KEGG pathway rch00562
Organism: Ruminococcus champanellensis (Prokaryotes > Bacteria > Clostridia > Ruminococcus)
Genes are placed on KEGG's reference pathway by orthology. The organism may not use every step.
Only part of this genome's gene assignments is listed here.
Class: Metabolism > Carbohydrate metabolism

Reactions:
Glycerone phosphate => D-Glyceraldehyde 3-phosphate. D-Glyceraldehyde 3-phosphate <=> Glycerone phosphate (R01015, EC 5.3.1.1). Catalysed by triosephosphate isomerase (TIM): RUM_18830.
